Amino acid metabolism > biosynthesis > glutamate family
Phyllostachys edulis, MapMan bin assignment (PLAZA 5.0)

Identifier: 4.1.1
Parent bin: Amino acid metabolism > biosynthesis
Child terms with annotated genes: Amino acid metabolism > biosynthesis > glutamate family > glutamate-derived amino acids (48); Amino acid metabolism > biosynthesis > glutamate family > histidine (17); Amino acid metabolism > biosynthesis > glutamate family > arginine and ornithine transporter (2)

Amino acid metabolism > biosynthesis > glutamate family > glutamate-derived amino acids (48):
PH02Gene33068, PH02Gene25930, PH02Gene02159, PH02Gene37886, PH02Gene42682, PH02Gene18573, PH02Gene37233, PH02Gene12466, PH02Gene03820, PH02Gene38706, PH02Gene34788, PH02Gene29668, PH02Gene11414, PH02Gene48941, PH02Gene19111, PH02Gene37294, PH02Gene32847, PH02Gene50725, PH02Gene35393, PH02Gene47461, PH02Gene38491, PH02Gene34785, PH02Gene18377, PH02Gene22172, PH02Gene36399,
PH02Gene22023, PH02Gene01974, PH02Gene04357, PH02Gene22785, PH02Gene42987, PH02Gene07802, PH02Gene36307, PH02Gene25132, PH02Gene47415, PH02Gene13301, PH02Gene28542, PH02Gene14999, PH02Gene33028, PH02Gene22041, PH02Gene20657, PH02Gene02162, PH02Gene16224, PH02Gene00149, PH02Gene24223, PH02Gene26105, PH02Gene30745, PH02Gene23450, PH02Gene18081

Amino acid metabolism > biosynthesis > glutamate family > histidine (17):
PH02Gene35885 PH02Gene18493 PH02Gene51005 PH02Gene16011 PH02Gene16770 PH02Gene22837 PH02Gene51030 PH02Gene34271 PH02Gene00814 PH02Gene15222 PH02Gene15333 PH02Gene22004 PH02Gene01795 PH02Gene16709 PH02Gene18769 PH02Gene16216 PH02Gene22865

Amino acid metabolism > biosynthesis > glutamate family > arginine and ornithine transporter (2):
PH02Gene33009 PH02Gene20606
